# DNA damage response > nucleotide excision repair (NER) > multi-functional TFIIh complex > core module

Organism: Malus domestica
Source: MapMan bin assignment (PLAZA 5.0)

DNA damage response > nucleotide excision repair (NER) > multi-functional TFIIh complex > core module > subunit XPD (2):
- MD03G1266200
- MD11G1286800

DNA damage response > nucleotide excision repair (NER) > multi-functional TFIIh complex > core module > subunit SSL1 (2):
- MD03G1112800
- MD11G1132000

DNA damage response > nucleotide excision repair (NER) > multi-functional TFIIh complex > core module > subunit SSL2/XPB (1):
- MD06G1087900

DNA damage response > nucleotide excision repair (NER) > multi-functional TFIIh complex > core module > subunit TFB1 (2):
- MD15G1441400
- MD08G1246300

DNA damage response > nucleotide excision repair (NER) > multi-functional TFIIh complex > core module > subunit TFB2 (2):
MD05G1314300, MD10G1295600

DNA damage response > nucleotide excision repair (NER) > multi-functional TFIIh complex > core module > subunit TFB4 (1):
- MD15G1351400

DNA damage response > nucleotide excision repair (NER) > multi-functional TFIIh complex > core module > subunit TFB5 (3):
MD06G1064000 MD04G1245800 MD12G1192500

Identifier: 14.6.3.2
Parent bin: DNA damage response > nucleotide excision repair (NER) > multi-functional TFIIh complex
Child terms with annotated genes: DNA damage response > nucleotide excision repair (NER) > multi-functional TFIIh complex > core module > subunit XPD (2); DNA damage response > nucleotide excision repair (NER) > multi-functional TFIIh complex > core module > subunit SSL1 (2); DNA damage response > nucleotide excision repair (NER) > multi-functional TFIIh complex > core module > subunit SSL2/XPB (1); DNA damage response > nucleotide excision repair (NER) > multi-functional TFIIh complex > core module > subunit TFB1 (2); DNA damage response > nucleotide excision repair (NER) > multi-functional TFIIh complex > core module > subunit TFB2 (2); DNA damage response > nucleotide excision repair (NER) > multi-functional TFIIh complex > core module > subunit TFB4 (1); DNA damage response > nucleotide excision repair (NER) > multi-functional TFIIh complex > core module > subunit TFB5 (3)
